Lipoprotein biosynthesis (N-acyl transfer) in Deinococcus indicus

Class: Protein modification. Proteins placed by automatic annotation (unreviewed entries).

Member: apolipoprotein N-acyltransferase (EC 2.3.1.269). Genes: lnt (CBQ26_06110, A0A246BQ72)
  N-terminal S-1,2-diacyl-sn-glyceryl-L-cysteinyl-[lipoprotein] + a glycerophospholipid = N-acyl-S-1,2-diacyl-sn-glyceryl-L-cysteinyl-[lipoprotein] + a 2-acyl-sn-glycero-3-phospholipid + H(+) [RHEA:48228]
